Pantothenate and CoA biosynthesis in Thalassiosira pseudonana CCMP1335
Subsystem of Path2Models BMID000000140726, a genome-scale metabolic model of Thalassiosira pseudonana CCMP1335. It holds 12 reactions and 12 genes.
The model assigns no subsystems; reactions are grouped by the KEGG pathway of their KEGG reaction, so a group may be only a fragment of its pathway. Arrows are two-way because the pipeline did not curate directions.

1. pyruvate:pyruvate acetaldehydetransferase (decarboxylating), EC 2.2.1.6, 4.1.3.18
   H(+) + 2 pyruvate <-> CO(2) + 2-acetyllactate  (intracellular)
   Genes: THAPSDRAFT_23175

2. 2,3-Dihydroxy-3-methylbutanoate:NADP+ oxidoreductase (isomerizing), EC 1.1.1.86
   H(+) + 2-acetyllactate + NADPH <-> NADP(+) + 2,3-dihydroxy-3-methylbutanoate  (intracellular)
   Genes: THAPSDRAFT_23228

3. 2,3-Dihydroxy-3-methylbutanoate hydro-lyase, EC 4.2.1.9
   2,3-dihydroxy-3-methylbutanoate <-> H2O + 3-methyl-2-oxobutanoate  (intracellular)
   Genes: DAD1 [THAPSDRAFT_27997]

4. L-Valine:2-oxoglutarate aminotransferase, EC 2.6.1.42, 2.6.1.6
   3-methyl-2-oxobutanoate + L-glutamate <-> L-valine zwitterion + 2-oxoglutarate  (intracellular)
   Genes: THAPSDRAFT_20816 or THAPSDRAFT_21813 or THAPSDRAFT_35186

5. 5,10-Methylenetetrahydrofolate:3-methyl-2-oxobutanoate hydroxymethyltransferase, EC 2.1.2.11
   (6R)-5,10-methylenetetrahydrofolate + H2O + 3-methyl-2-oxobutanoate <-> (6S)-5,6,7,8-tetrahydrofolate + 2-dehydropantoate  (intracellular)
   Genes: THAPSDRAFT_3959

6. N-[(R)-4'-Phosphopantothenoyl]-L-cysteine carboxy-lyase, EC 4.1.1.36
   H(+) + N-[(R)-4-phosphonatopantothenoyl]-L-cysteinate <-> CO(2) + D-pantetheine 4'-phosphate  (intracellular)
   Genes: HAL3 [THAPSDRAFT_262514]

7. ATP:pantothenate 4'-phosphotransferase, EC 2.7.1.33, 2.7.1.34
   H(+) + D-pantetheine 4'-phosphate + ADP <-> pantetheine + ATP  (intracellular)
   Genes: THAPS_15292

8. ATP:dephospho-CoA 3'-phosphotransferase, EC 2.7.1.24
   H(+) + CoA + ADP <-> ATP + 3'-dephospho-CoA(2-)  (intracellular)
   Genes: THAPSDRAFT_33376 or THAPS_35328

9. ATP:pantothenate 4'-phosphotransferase, EC 2.7.1.33
   H(+) + N-[(R)-4-phosphonatopantothenoyl]-L-cysteinate + ADP <-> ATP + N-[(R)-pantothenoyl]-L-cysteinate  (intracellular)
   Genes: THAPS_15292

10. (R)-4'-Phosphopantothenate:L-cysteine ligase, EC 6.3.2.5
   H(+) + diphosphate(3-) + AMP + N-[(R)-4-phosphonatopantothenoyl]-L-cysteinate <-> ATP + (R)-4'-phosphopantothenate + L-cysteine zwitterion  (intracellular)
   Genes: THAPSDRAFT_15545

11. (R)-4'-Phosphopantothenate:L-cysteine ligase, EC 6.3.2.5
   (R)-4'-phosphopantothenate + L-cysteine zwitterion + CTP(3-) <-> H(+) + diphosphate(3-) + CMP + N-[(R)-4-phosphonatopantothenoyl]-L-cysteinate  (intracellular)
   Genes: THAPSDRAFT_15545

12. ATP:pantothenate 4'-phosphotransferase, EC 2.7.1.33
   H(+) + (R)-4'-phosphopantothenate + ADP <-> ATP + (R)-pantothenate  (intracellular)
   Genes: THAPS_15292

Genes: THAPSDRAFT_20816, THAPSDRAFT_21813, THAPSDRAFT_35186, DAD1, THAPSDRAFT_23175, THAPSDRAFT_33376, THAPS_35328, THAPS_15292, HAL3, THAPSDRAFT_15545, THAPSDRAFT_3959, THAPSDRAFT_23228